Pathway: Caprolactam degradation - Elioraea tepida
KEGG pathway elio00930
Organism: Elioraea tepida (Prokaryotes > Bacteria > Alphaproteobacteria > Elioraea)
Projected from a reference pathway through KEGG orthologs, so not all of it need apply to this organism.
Class: Metabolism > Xenobiotics biodegradation and metabolism

## Reactions
  epsilon-Caprolactone => 6-Hydroxyhexanoic acid. epsilon-Caprolactone + H2O <=> 6-Hydroxyhexanoic acid (R03751, EC 3.1.1.17). Catalysed by gluconolactonase: KO353_15985, KO353_15990.
  5-Carboxy-2-pentenoyl-CoA => (3S)-3-Hydroxyadipyl-CoA. 5-Carboxy-2-pentenoyl-CoA + H2O <=> (3S)-3-Hydroxyadipyl-CoA (R06942, EC 4.2.1.17). Catalysed by enoyl-CoA hydratase: KO353_10575.
